# Phenylalanine metabolism - Algicella marina
KEGG pathway amaq00360
Organism: Algicella marina (Prokaryotes > Bacteria > Alphaproteobacteria > Algicella)
Genes are placed on KEGG's reference pathway by orthology. The organism may not use every step.
Class: Metabolism > Amino acid metabolism

[Reactions]
- trans-Cinnamate => cis-3-(3-Carboxyethenyl)-3,5-cyclohexadiene-1,2-diol. trans-Cinnamate + Oxygen + NADH + H+ <=> cis-3-(3-Carboxyethenyl)-3,5-cyclohexadiene-1,2-diol + NAD+ (R06783, EC 1.14.12.19). Catalysed by 3-phenylpropionate/trans-cinnamate dioxygenase ferredoxin reductase component: GO499_15495; 3-phenylpropionate/trans-cinnamate dioxygenase ferredoxin component: GO499_07350.
- trans-3-Hydroxycinnamate => trans-2,3-Dihydroxycinnamate. trans-3-Hydroxycinnamate + Oxygen + NADH + H+ <=> trans-2,3-Dihydroxycinnamate + H2O + NAD+ (R06787, EC 1.14.13.127). Catalysed by 3-(3-hydroxy-phenyl)propionate hydroxylase: GO499_10125.
- 2-(1,2-Epoxy-1,2-dihydrophenyl)acetyl-CoA <=> 2-Oxepin-2(3H)-ylideneacetyl-CoA (R09837, EC 5.3.3.18). Catalysed by 2-(1,2-epoxy-1,2-dihydrophenyl)acetyl-CoA isomerase: GO499_04425.
- 3-Oxo-5,6-dehydrosuberyl-CoA => 5-Carboxy-2-pentenoyl-CoA. 3-Oxo-5,6-dehydrosuberyl-CoA + CoA <=> 5-Carboxy-2-pentenoyl-CoA + Acetyl-CoA (R09839, EC 2.3.1.223). Catalysed by 2-(1,2-epoxy-1,2-dihydrophenyl)acetyl-CoA isomerase: GO499_04425.
- (3S)-3-Hydroxyadipyl-CoA => 3-Oxoadipyl-CoA. (3S)-3-Hydroxyadipyl-CoA + NAD+ <=> 3-Oxoadipyl-CoA + NADH + H+ (R06941, EC 1.1.1.157). Catalysed by 3-hydroxybutyryl-CoA dehydrogenase: GO499_18945.
- 3-(3-Hydroxyphenyl)propanoic acid => 3-(2,3-Dihydroxyphenyl)propanoate. 3-(3-Hydroxyphenyl)propanoic acid + Oxygen + NADH + H+ <=> 3-(2,3-Dihydroxyphenyl)propanoate + H2O + NAD+ (R06786, EC 1.14.13.127). Catalysed by 3-(3-hydroxy-phenyl)propionate hydroxylase: GO499_10125.
- Phenylpropanoate => cis-3-(Carboxy-ethyl)-3,5-cyclo-hexadiene-1,2-diol. Phenylpropanoate + Oxygen + NADH + H+ <=> cis-3-(Carboxy-ethyl)-3,5-cyclo-hexadiene-1,2-diol + NAD+ (R06782, EC 1.14.12.19). Catalysed by 3-phenylpropionate/trans-cinnamate dioxygenase ferredoxin reductase component: GO499_15495; 3-phenylpropionate/trans-cinnamate dioxygenase ferredoxin component: GO499_07350.
- Phenylpyruvate <=> L-Phenylalanine. L-Phenylalanine + 2-Oxoglutarate <=> Phenylpyruvate + L-Glutamate (R00694, EC 2.6.1.1, 2.6.1.57, 2.6.1.9). Catalysed by aspartate aminotransferase: GO499_17050; histidinol-phosphate aminotransferase: GO499_10700, GO499_14115; aromatic-amino-acid transaminase: GO499_16780.
- D-Phenylalanine => Phenylpyruvate. D-Phenylalanine + H2O + Quinone <=> Phenylpyruvate + Ammonia + Hydroquinone (R01374, EC 1.4.5.1). Catalysed by D-amino-acid dehydrogenase: GO499_13885.
- Phenylpyruvate => 2-Hydroxyphenylacetate. Phenylpyruvate + Oxygen <=> 2-Hydroxyphenylacetate + CO2 (R01372, EC 1.13.11.27). Catalysed by 4-hydroxyphenylpyruvate dioxygenase: hppD (GO499_10860).
- D-Phenylalanine <=> Phenylpyruvate. D-Phenylalanine + 2-Oxoglutarate <=> Phenylpyruvate + D-Glutamate (R01582, EC 2.6.1.21). Catalysed by D-alanine transaminase: GO499_19150.
- 2-Phenylacetamide => Phenylacetic acid. 2-Phenylacetamide + H2O <=> Phenylacetic acid + Ammonia (R02540, EC 3.5.1.4). Catalysed by amidase: GO499_03860.
- L-Phenylalanine => N-Acetyl-L-phenylalanine. Acetyl-CoA + L-Phenylalanine <=> CoA + N-Acetyl-L-phenylalanine (R00693, EC 2.3.1.53). Catalysed by L-phenylalanine/L-methionine N-acetyltransferase: GO499_09985.
- L-Phenylalanine => 2-Phenylacetamide. L-Phenylalanine + Oxygen <=> 2-Phenylacetamide + CO2 (R00698, EC 1.11.1.21). Catalysed by catalase-peroxidase: katG (GO499_03530).
